Pantothenate and CoA biosynthesis in unclassified Holdemanella (metagenomic species pangenome msp_1240)
Subsystem of Gut microbiome atlas model msp_1240, a genome-scale metabolic model of unclassified Holdemanella (metagenomic species pangenome msp_1240). It holds 10 reactions.
The model file names no subsystems; reactions are grouped by the subsystem or pathway that their identifiers have in BiGG, VMH, KEGG or MetaCyc, so a group may be only a fragment of its pathway.

- 2 Pyruvate + H+ → CO2 + ALCTT in the cytosol. 2-Acetolactate pyruvate-lyase (carboxylating) (EC 2.2.1.6, 4.1.3.18), no gene assigned.
- 2,3-Dihydroxy-isovalerate → H2O + 3-Methyl-2-oxobutanoate in the cytosol. 2,3-Dihydroxy-3-methylbutanoate hydro-lyase (EC 4.2.1.9), no gene assigned.
- NADPH + H+ + 2-Dehydropantoate → NADP + Pantoate in the cytosol. (R)-Pantoate:NADP+ 2-oxidoreductase (EC 1.1.1.169), no gene assigned.
- ATP + Pantetheine → ADP + Phosphopantetheine in the cytosol. ATP:pantothenate 4'-phosphotransferase (EC 2.7.1.33, 2.7.1.34), no gene assigned.
- ATP + Phosphopantetheine ⇌ PPi + Dephospho-CoA in the cytosol. ATP:pantetheine-4'-phosphate adenylyltransferase (EC 2.7.7.3), no gene assigned.
- ATP + Dephospho-CoA → ADP + CoA in the cytosol. ATP:dephospho-CoA 3'-phosphotransferase (EC 2.7.1.24), no gene assigned.
- ATP + N-Pantothenoylcysteine ⇌ ADP + (R)-4'-Phosphopantothenoyl-L-cysteine in the cytosol. ATP:pantothenate 4'-phosphotransferase (EC 2.7.1.33), no gene assigned.
- H+ + (R)-4'-Phosphopantothenoyl-L-cysteine → CO2 + Phosphopantetheine in the cytosol. N-[(R)-4'-Phosphopantothenoyl]-L-cysteine carboxy-lyase (EC 4.1.1.36), no gene assigned.
- ATP + PAN → ADP + 4-phosphopantothenate in the cytosol. ATP:pantothenate 4'-phosphotransferase (EC 2.7.1.33), no gene assigned.
- CTP + L-Cysteine + 4-phosphopantothenate → PPi + CMP + (R)-4'-Phosphopantothenoyl-L-cysteine in the cytosol. phosphopantothenate-cysteine ligase (EC 6.3.2.5), no gene assigned.